Pathway: Dorso-ventral axis formation - Athalia rosae (coleseed sawfly)
KEGG pathway aroa04320
Organism: Athalia rosae (coleseed sawfly) (Eukaryotes > Animals > Insects > Hymenoptera)
The steps and any description are KEGG's general ones. This genome's genes are matched to them by orthology.
Class: Organismal Systems > Development and regeneration

Interactions and regulation (reference wiring, genes placed by orthology)
- aos inhibits Egfr.
- Egfr activates drk.
- Sos binds drk.
- Ras85D binds drk.
- Ras85D activates Raf.
- Raf phosphorylates Dsor1.
- Dsor1 phosphorylates rl.
- rl phosphorylates pnt.
- rl inhibits aop.

Genes
- Egfr (105694075): epidermal growth factor receptor isoform X1 [K04361; EC 2.7.10.1]
- drk (105693961): growth factor receptor-bound protein 2 isoform X2 [K04364]
- Sos (105690636): protein son of sevenless [K03099]
- Ras85D (105688643): ras-like protein 1 [K07827]
- Raf (105684796): raf homolog serine/threonine-protein kinase Raf [K04365; EC 2.7.11.1]
- Dsor1 (105686666): dual specificity mitogen-activated protein kinase kinase dSOR1 isoform X1 [K04368; EC 2.7.12.2]
- rl (105686674): mitogen-activated protein kinase 1 [K04371; EC 2.7.11.24]
- aop (105691287): ets DNA-binding protein pokkuri [K03211]
- pnt (105683765): protein C-ets-1 isoform X1 [K02678]
- aos (105693422): protein giant-lens [K02104]
- N (105684218): neurogenic locus Notch protein isoform X2 [K02599]
- egh (105682885): beta-1,4-mannosyltransferase egh isoform X2 [K02359; EC 2.4.1.-]
- orb (105693245): cytoplasmic polyadenylation element-binding protein 1 [K02602]
- orb2 (105693413): cytoplasmic polyadenylation element-binding protein 2 [K02602]
- 105683106: piwi-like protein Siwi [K02156]
- AGO3 (105690330): piwi-like protein Ago3 [K02156]
- sqd (105684836): RNA-binding protein squid isoform X2 [K03102]
- 105691768: RNA-binding protein squid-like [K03102]
- 105692034: CUGBP Elav-like family member 2 isoform X1 [K02177]
- spir (105691892): protein spire isoform X1 [K02098]
